Gravity sensing and statolith sedimentation

Organism: Triticum spelta subsp. spelta
Source: Plant Reactome R-TSP-9924494; GO: gravitropism (GO:0009630)

Inferred computationally, by protein orthology, from the curated rice pathway; names of forms and residue numbers follow that pathway's proteins.

Parent pathway: Root gravitropism; Shoot gravitropism: development, growth, and architecture of shoot in response to gravity

Steps (the source gives no order; links and order are inferred where one step's product is used by another):

Step 1: PIN2 [endosome] PIN2 [plasma membrane]
Inputs: Homologues of PIN2 [endosome]
Outputs: Homologues of PIN2 [plasma membrane]
Activated by: Homologues of VLN2 [cytosol]
Where:
  Homologues of PIN2 = any of PIN2 (TraesTSP7D01G525900), PIN2 (TraesTSP7A01G532400), PIN2 (TraesTSP7B01G428300)
  Homologues of VLN2 = any of VLN2 (TraesTSP4B01G175600), VLN2 (TraesTSP4A01G159300), VLN2 (TraesTSP4D01G174900)
Next: step 2

Step 2: Auxin efflux transport (plasma membrane)
Inputs: IAA(-) [cytosol]
Outputs: IAA(-) [periplasmic space]
Catalysed by: Homologues of PIN2 [plasma membrane]
Where:
  IAA(-) = indole-3-acetate
Follows, from another pathway: Polar auxin transport

Genes (6): TraesTSP4A01G159300, TraesTSP4B01G175600, TraesTSP4D01G174900, TraesTSP7A01G532400, TraesTSP7B01G428300, TraesTSP7D01G525900